Isoprenoid biosynthesis in Candidatus Azobacteroides pseudotrichonymphae genomovar. CFP2 CfPt1-2

Genome GCF_000010645.1 (Bacteroidota); 8 of 18 orthologous groups present.

- GpsA, Glycerol-3-phosphate dehydrogenase (COG0240; EC 1.1.1.94): CFPG_RS03605 (WP_012573648.1, 331 aa)
- Dxr, 1-deoxy-D-xylulose 5-phosphate reductoisomerase (COG0743; EC 1.1.1.267): CFPG_RS02145 (WP_012573395.1, 387 aa)
- IspA, Geranylgeranyl pyrophosphate synthase (COG0142; EC 2.5.1.10): CFPG_RS01565 (WP_041572383.1, 322 aa), CFPG_RS02850 (WP_012573516.1, 321 aa)
- IspD, 2-C-methyl-D-erythritol 4-phosphate cytidylyltransferase (COG1211; EC 2.7.7.60): CFPG_RS00615 (WP_012573135.1, 222 aa)
- IspE, 4-diphosphocytidyl-2-C-methyl-D-erythritol 2-phosphate synthase (COG1947; EC 2.7.1.148): CFPG_RS00725 (WP_012573159.1, 267 aa)
- IspF, 2-C-methyl-D-erythritol 2,4-cyclodiphosphate synthase (COG0245; EC 4.6.1.12): CFPG_RS03825 (WP_012573690.1, 167 aa)
- IspG, 4-hydroxy-3-methylbut-2-enyl diphosphate synthase IspG/GcpE (COG0821; EC 1.17.7.1;EC 1.17.7.3): CFPG_RS02075 (WP_012573382.1, 591 aa)
- IspH, 4-Hydroxy-3-methylbut-2-enyl diphosphate reductase IspH (COG0761; EC 1.17.7.4): CFPG_RS00685 (WP_012573151.1, 287 aa)
Not found in this genome: GlpA (COG0578), DAK1 (COG2376), GldA (COG0371), PksG (COG3425), HMG1 (COG1257), ERG12 (COG1577), ERG8 (COG3890), MVD1 (COG3407), Idi (COG1443), LldD (COG1304)
